Protein biosynthesis > ribosome biogenesis > large ribosomal subunit (LSU) > LSU proteome > component RPL31
Aegilops tauschii, MapMan bin assignment (PLAZA 5.0)

Identifier: 17.1.2.1.32
Parent bin: Protein biosynthesis > ribosome biogenesis > large ribosomal subunit (LSU) > LSU proteome

Genes assigned to this bin (1):
- AET7Gv20601500
